One carbon pool by folate in [Clostridium] bolteae (metagenomic species pangenome msp_0009)
Subsystem of Gut microbiome atlas model msp_0009, a genome-scale metabolic model of [Clostridium] bolteae (metagenomic species pangenome msp_0009). It holds 17 reactions.
The model file names no subsystems; reactions are grouped by the subsystem or pathway that their identifiers have in BiGG, VMH, KEGG or MetaCyc, so a group may be only a fragment of its pathway.

- NADH + H+ + Dihydrofolate => NAD + Tetrahydrofolate in the cytosol. 5,6,7,8-Tetrahydrofolate:NAD+ oxidoreductase (EC 1.5.1.3), no gene assigned.
- ATP + Formate + Tetrahydrofolate => ADP + Phosphate + 10-Formyltetrahydrofolate in the cytosol. Formate:tetrahydrofolate ligase (ADP-forming) (EC 3.5.4.9, 6.3.4.3), no gene assigned.
- H2O + 5-10-Methenyltetrahydrofolate <=> H+ + 10-Formyltetrahydrofolate in the cytosol. 5,10-Methenyltetrahydrofolate 5-hydrolase(decyclizing) (EC 3.5.4.9, 6.3.4.3), no gene assigned.
- 10-Formyltetrahydrofolate + L-Methionyl-tRNA => H+ + Tetrahydrofolate + N-Formylmethionyl-tRNA in the cytosol. 10-Formyltetrahydrofolate:L-methionyl-tRNA N-formyltransferase (EC 2.1.2.9), no gene assigned.
- 2 NADP + Tetrahydrofolate => 2 NADPH + 2 H+ + Folate in the cytosol. dihydrofolate reductase (EC 1.5.1.3), no gene assigned.
- 2 NAD + Tetrahydrofolate <=> 2 NADH + 2 H+ + Folate in the cytosol. 5,6,7,8-Tetrahydrofolate:NAD+ oxidoreductase (EC 1.5.1.3), no gene assigned.
- NADPH + H+ + Dihydrofolate => NADP + Tetrahydrofolate in the cytosol. 5,6,7,8-Tetrahydrofolate:NADP+ oxidoreductase (EC 1.5.1.3), no gene assigned.
- NADP + 5-10-Methylenetetrahydrofolate <=> NADPH + 5-10-Methenyltetrahydrofolate in the cytosol. 5,10-methylenetetrahydrofolate:NADP+ oxidoreductase (EC 1.5.1.5), no gene assigned.
- H2O + 5-10-Methenyltetrahydrofolate <=> H+ + 5-Formyltetrahydrofolate in the cytosol. S-Aminomethyldihydrolipoylprotein:(6S)-tetrahydrofolate (EC 2.1.2.10), no gene assigned.
- ATP + 5-Formyltetrahydrofolate => ADP + Phosphate + 5-10-Methenyltetrahydrofolate in the cytosol. 5-Formyltetrahydrofolate cyclo-ligase (ADP-forming) (EC 6.3.3.2), no gene assigned.
- H2O + 5-10-Methenyltetrahydrofolate + GAR => 2 H+ + Tetrahydrofolate + N-Formyl-GAR in the cytosol. rxn03005 (EC 2.1.2.2), no gene assigned.
- L-Glutamate + 5-Formyltetrahydrofolate => H+ + Tetrahydrofolate + N-Formyl-L-glutamate in the cytosol. 5-Formyltetrahydrofolate:L-glutamate N-formiminotransferase (EC 2.1.2.5), no gene assigned.
- NADPH + H+ + 5-10-Methylenetetrahydrofolate => NADP + 5-Methyltetrahydrofolate in the cytosol. 5-methyltetrahydrofolate:NADP+ oxidoreductase (EC 1.5.1.20, 1.7.99.5), no gene assigned.
- NAD + Dihydrofolate => NADH + H+ + Folate in the cytosol. Dihydrofolate:NAD+ oxidoreductase (EC 1.5.1.3), no gene assigned.
- NADP + Dihydrofolate => NADPH + H+ + Folate in the cytosol. Dihydrofolate:NADP+ oxidoreductase (EC 1.5.1.3), no gene assigned.
- 2 H+ + 5-Formiminotetrahydrofolate => NH3 + 5-10-Methenyltetrahydrofolate in the cytosol. 5-Formiminotetrahydrofolate ammonia-lyase (cyclizing) (EC 4.3.1.4), no gene assigned.
- NADH + H+ + 5-10-Methylenetetrahydrofolate => NAD + 5-Methyltetrahydrofolate in the cytosol. 5-methyltetrahydrofolate:NAD+ oxidoreductase (EC 1.5.1.20), no gene assigned.